Ether lipid metabolism - Uloborus diversus
KEGG pathway udv00565
Organism: Uloborus diversus (Eukaryotes > Animals > other Arthropods > Chelicerates)
Derived from the reference map by orthology, which does not show that the pathway is active here.
Only part of this genome's gene assignments is listed here.
Class: Metabolism > Lipid metabolism

Reactions
  1-(1-Alkenyl)-sn-glycero-3-phosphocholine => sn-Glycero-3-phosphocholine. 1-(1-Alkenyl)-sn-glycero-3-phosphocholine + H2O <=> Aldehyde + sn-Glycero-3-phosphocholine (R02745, EC 3.3.2.2). Catalysed by alkenylglycerophosphocholine hydrolase: 129229640.
  sn-Glycero-3-phosphoethanolamine => 1-(1-Alkenyl)-sn-glycero-3-phosphoethanolamine. 1-(1-Alkenyl)-sn-glycero-3-phosphoethanolamine + H2O <=> Aldehyde + sn-Glycero-3-phosphoethanolamine (R03415, EC 3.3.2.2). Catalysed by alkenylglycerophosphocholine hydrolase: 129229640.
  O-1-Alk-1-enyl-2-acyl-sn-glycero-3-phosphoethanolamine => 1-(1-Alkenyl)-sn-glycero-3-phosphoethanolamine. O-1-Alk-1-enyl-2-acyl-sn-glycero-3-phosphoethanolamine + H2O <=> 1-(1-Alkenyl)-sn-glycero-3-phosphoethanolamine + Carboxylate (R07379, EC 3.1.1.4). Catalysed by secretory phospholipase A2: 129216151, 129220250, 129223001, 129223348, 129224472, 129225871, 129225872, 129231676, 129233377; cytosolic phospholipase A2: 129219214; calcium-independent phospholipase A2: 129232819, 129234595.
  1-(1-Alkenyl)-sn-glycero-3-phosphoethanolamine => 1-(1-Alkenyl)-sn-glycero-3-phosphate. 1-(1-Alkenyl)-sn-glycero-3-phosphoethanolamine + H2O <=> 1-(1-Alkenyl)-sn-glycero-3-phosphate + Ethanolamine (R07388, EC 3.1.4.39). Catalysed by lysophospholipase D: 129221436.
  O-1-Alk-1-enyl-2-acyl-sn-glycero-3-phosphoethanolamine <=> 1-Alkenyl-2-acylglycerol. O-1-Alk-1-enyl-2-acyl-sn-glycero-3-phosphoethanolamine + CMP <=> 1-Alkenyl-2-acylglycerol + CDP-ethanolamine (R07384, EC 2.7.8.1). Catalysed by ethanolaminephosphotransferase: 129218324; choline/ethanolamine phosphotransferase: 129222671, 129230683, 129232369, 129233788.
  O-1-Alk-1-enyl-2-acyl-sn-glycero-3-phosphoethanolamine => 2-Acyl-1-(1-alkenyl)-sn-glycero-3-phosphate. O-1-Alk-1-enyl-2-acyl-sn-glycero-3-phosphoethanolamine + H2O <=> 2-Acyl-1-(1-alkenyl)-sn-glycero-3-phosphate + Ethanolamine (R07385, EC 3.1.4.4). Catalysed by phospholipase D1/2: Pld (129228246), 129228613; phospholipase D3/4: 129222176, 129233579.
  1-Alkyl-2-acetyl-sn-glycerol => 2-Acetyl-1-alkyl-sn-glycero-3-phosphocholine. CDP-choline + 1-Alkyl-2-acetyl-sn-glycerol <=> CMP + 2-Acetyl-1-alkyl-sn-glycero-3-phosphocholine (R04321, EC 2.7.8.2). Catalysed by choline/ethanolamine phosphotransferase: 129222671, 129230683, 129232369, 129233788.
  2-Acetyl-1-alkyl-sn-glycero-3-phosphocholine => 1-Organyl-2-lyso-sn-glycero-3-phosphocholine. 2-Acetyl-1-alkyl-sn-glycero-3-phosphocholine + H2O <=> 1-Organyl-2-lyso-sn-glycero-3-phosphocholine + Acetate (R04452, EC 3.1.1.47). Catalysed by platelet-activating factor acetylhydrolase: 129230508, 129234526; platelet-activating factor acetylhydrolase IB subunit alpha: Lis-1 (129221308); platelet-activating factor acetylhydrolase IB subunit beta/gamma: Paf-AHalpha (129222280).
  1-Organyl-2-lyso-sn-glycero-3-phosphocholine => 2-Acetyl-1-alkyl-sn-glycero-3-phosphocholine. Acetyl-CoA + 1-Organyl-2-lyso-sn-glycero-3-phosphocholine <=> CoA + 2-Acetyl-1-alkyl-sn-glycero-3-phosphocholine (R03437, EC 2.3.1.67). Catalysed by lysophosphatidylcholine acyltransferase / lyso-PAF acetyltransferase: LPCAT (129224399).
  1-Organyl-2-lyso-sn-glycero-3-phosphocholine => 1-Radyl-2-acyl-sn-glycero-3-phosphocholine. Acyl-CoA + 1-Organyl-2-lyso-sn-glycero-3-phosphocholine <=> CoA + 1-Radyl-2-acyl-sn-glycero-3-phosphocholine (R03438, EC 2.3.1.23). Catalysed by lysophosphatidylcholine acyltransferase / lyso-PAF acetyltransferase: LPCAT.
  1-Radyl-2-acyl-sn-glycero-3-phosphocholine => 1-Organyl-2-lyso-sn-glycero-3-phosphocholine. 1-Radyl-2-acyl-sn-glycero-3-phosphocholine + H2O <=> 1-Organyl-2-lyso-sn-glycero-3-phosphocholine + Carboxylate (R07387, EC 3.1.1.4). Catalysed by secretory phospholipase A2: 129216151, 129220250, 129223001, 129223348, 129224472, 129225871, 129225872, 129231676, 129233377; cytosolic phospholipase A2: 129219214; calcium-independent phospholipase A2: 129232819, 129234595.
  2-Acyl-1-alkyl-sn-glycero-3-phosphate => 1-Alkyl-2-acylglycerol. 2-Acyl-1-alkyl-sn-glycero-3-phosphate + H2O <=> 1-Alkyl-2-acylglycerol + Orthophosphate (R04162, EC 3.1.3.4). Catalysed by phospholipid phosphatase: 129216013, 129216762, 129226455.
  1-Alkyl-2-acylglycerol => 1-Alkyl-2-acylglycerophosphoethanolamine. CDP-ethanolamine + 1-Alkyl-2-acylglycerol <=> CMP + 1-Alkyl-2-acylglycerophosphoethanolamine (R06364, EC 2.7.8.1). Catalysed by ethanolaminephosphotransferase: 129218324; choline/ethanolamine phosphotransferase: 129222671, 129230683, 129232369, 129233788.
  1-Alkyl-2-acylglycerophosphoethanolamine => O-1-Alk-1-enyl-2-acyl-sn-glycero-3-phosphoethanolamine. 1-Alkyl-2-acylglycerophosphoethanolamine + 2 Ferrocytochrome b5 + Oxygen + 2 H+ <=> O-1-Alk-1-enyl-2-acyl-sn-glycero-3-phosphoethanolamine + 2 Ferricytochrome b5 + 2 H2O (R04571, EC 1.14.19.77). Catalysed by plasmanylethanolamine desaturase: Kua (129220267).
  1-Alkyl-2-acylglycerol => 1-Radyl-2-acyl-sn-glycero-3-phosphocholine. 1-Alkyl-2-acylglycerol + CDP-choline <=> 1-Radyl-2-acyl-sn-glycero-3-phosphocholine + CMP (R07389, EC 2.7.8.2). Catalysed by choline/ethanolamine phosphotransferase: 129222671, 129230683, 129232369, 129233788.
  Galactosyl-1-alkyl-2-acylglycerol => Seminolipid. 3'-Phosphoadenylyl sulfate + Galactosyl-1-alkyl-2-acylglycerol <=> Adenosine 3',5'-bisphosphate + Seminolipid (R10805, EC 2.8.2.11). Catalysed by galactosylceramide sulfotransferase: 129221983, 129222983.
  Acylglycerone phosphate => O-Alkylglycerone phosphate. Acylglycerone phosphate + Long-chain alcohol <=> O-Alkylglycerone phosphate + Long-chain acid anion (R04311, EC 2.5.1.26). Catalysed by alkyldihydroxyacetonephosphate synthase: Agps (129223128).
